CTP biosynthesis via de novo pathway in Cellulomonas gelida

Class: Pyrimidine metabolism. Proteins placed by automatic annotation (unreviewed entries).

Sub-pathway: UDP from UMP (UMPK route)
Step 1 of 1: UMP kinase (EC 2.7.4.22). Genes: pyrH (CGE01nite_19770, A0A4Y3KM46)
  UMP + ATP = UDP + ADP [RHEA:24400]

Sub-pathway: CTP from UDP
Step 2 of 2: CTP synthase (glutamine hydrolyzing) (EC 6.3.4.2). Genes: pyrG (CGE01nite_02790, A0A4Y3KJ91)
  UTP + L-glutamine + ATP + H2O = CTP + L-glutamate + ADP + phosphate + 2 H(+) [RHEA:26426]
